Inositol phosphate metabolism - Bremerella sp. P1
KEGG pathway brem00562
Organism: Bremerella sp. P1 (Prokaryotes > Bacteria > Planctomycetota > Bremerella)
Derived from the reference map by orthology, which does not show that the pathway is active here.
Class: Metabolism > Carbohydrate metabolism

Reactions
  1D-myo-Inositol 3-phosphate => myo-Inositol. 1D-myo-Inositol 3-phosphate + H2O <=> myo-Inositol + Orthophosphate (R01187, EC 3.1.3.25). Catalysed by myo-inositol-1(or 4)-monophosphatase: PSR63_16300.
  Inositol 1-phosphate => myo-Inositol. Inositol 1-phosphate + H2O <=> myo-Inositol + Orthophosphate (R01185, EC 3.1.3.25). Catalysed by myo-inositol-1(or 4)-monophosphatase: PSR63_16300.
  Glycerone phosphate => D-Glyceraldehyde 3-phosphate. D-Glyceraldehyde 3-phosphate <=> Glycerone phosphate (R01015, EC 5.3.1.1). Catalysed by triosephosphate isomerase (TIM): tpiA (PSR63_20475).
  myo-Inositol 4-phosphate => myo-Inositol. myo-Inositol 4-phosphate + H2O <=> myo-Inositol + Orthophosphate (R01186, EC 3.1.3.25). Catalysed by myo-inositol-1(or 4)-monophosphatase: PSR63_16300.
  D-Glucose 6-phosphate <=> 1D-myo-Inositol 3-phosphate (R07324, EC 5.5.1.4). Catalysed by myo-inositol-1-phosphate synthase: PSR63_10380.
  1-Keto-D-chiro-inositol <=> 2,4,6/3,5-Pentahydroxycyclohexanone (R09952, EC 5.3.99.11). Catalysed by 2-keto-myo-inositol isomerase: PSR63_09160.
